Proline degradation in Oecophyllibacter saccharovorans Ha5

Genome GCF_006542375.1 (Alphaproteobacteria); 1 of 2 orthologous groups present.

- AdhE, Succinate-semialdehyde dehydrogenase (COG1012; EC 1.2.1.16): E3E11_RS03500 (WP_141452095.1, 462 aa)
  (1) succinate semialdehyde + NADP(+) + H2O = succinate + NADPH + 2 H(+). (2) succinate semialdehyde + NAD(+) + H2O = succinate + NADH + 2 H(+)
Not found in this genome: PutA (COG0506)
